# Monobactam biosynthesis - Stenotrophomonas cyclobalanopsidis
KEGG pathway scyc00261
Organism: Stenotrophomonas cyclobalanopsidis (Prokaryotes > Bacteria > other Gammaproteobacteria > Stenotrophomonas)
Projected from a reference pathway through KEGG orthologs, so not all of it need apply to this organism.
Only part of this genome's gene assignments is listed here.
Class: Metabolism > Biosynthesis of other secondary metabolites

[Reactions]
- L-Aspartate => 4-Phospho-L-aspartate. ATP + L-Aspartate <=> ADP + 4-Phospho-L-aspartate (R00480, EC 2.7.2.4). Catalysed by bifunctional aspartokinase / homoserine dehydrogenase 1: thrA (AB1723_04710).
- Pyruvate + L-Aspartate 4-semialdehyde => (2S,4S)-4-Hydroxy-2,3,4,5-tetrahydrodipicolinate. L-Aspartate 4-semialdehyde + Pyruvate <=> (2S,4S)-4-Hydroxy-2,3,4,5-tetrahydrodipicolinate + H2O (R10147, EC 4.3.3.7). Catalysed by 4-hydroxy-tetrahydrodipicolinate synthase: dapA (AB1723_03630).
- (2S,4S)-4-Hydroxy-2,3,4,5-tetrahydrodipicolinate => 2,3,4,5-Tetrahydrodipicolinate. 2,3,4,5-Tetrahydrodipicolinate + NAD+ + H2O <=> (2S,4S)-4-Hydroxy-2,3,4,5-tetrahydrodipicolinate + NADH + H+ (R04198, EC 1.17.1.8). Catalysed by 4-hydroxy-tetrahydrodipicolinate reductase: dapB (AB1723_04940).
- (2S,4S)-4-Hydroxy-2,3,4,5-tetrahydrodipicolinate => 2,3,4,5-Tetrahydrodipicolinate. 2,3,4,5-Tetrahydrodipicolinate + NADP+ + H2O <=> (2S,4S)-4-Hydroxy-2,3,4,5-tetrahydrodipicolinate + NADPH + H+ (R04199, EC 1.17.1.8). Catalysed by 4-hydroxy-tetrahydrodipicolinate reductase: dapB.
